Fatty acid biosynthesis in Olleya namhaensis

Class: Lipid metabolism. Proteins placed by automatic annotation (unreviewed entries).

Member: beta-ketoacyl-[acyl-carrier-protein] synthase III (EC 2.3.1.180). Genes: fabH (SAMN05443431_101381, A0A1I3JF97), fabH (SAMN05443431_10494, A0A1I3NBM3)
  malonyl-[ACP] + acetyl-CoA + H(+) = 3-oxobutanoyl-[ACP] + CO2 + CoA [RHEA:12080]
Member: 3-oxoacyl-[acyl-carrier-protein] reductase (EC 1.1.1.100). Genes: SAMN05443431_107208 (A0A1I3RDU6)
  a (3R)-hydroxyacyl-[ACP] + NADP(+) = a 3-oxoacyl-[ACP] + NADPH + H(+) [RHEA:17397]
Member: beta-ketoacyl-[acyl-carrier-protein] synthase I (EC 2.3.1.41); beta-ketoacyl-[acyl-carrier-protein] synthase II (EC 2.3.1.179). Genes: SAMN05443431_101322 (A0A1I3JAB7)
  a fatty acyl-[ACP] + malonyl-[ACP] + H(+) = a 3-oxoacyl-[ACP] + holo-[ACP] + CO2 [RHEA:22836]
  (9Z)-hexadecenoyl-[ACP] + malonyl-[ACP] + H(+) = 3-oxo-(11Z)-octadecenoyl-[ACP] + holo-[ACP] + CO2 [RHEA:55040]
Other members. Genes: acpP (SAMN05443431_101323, A0A1I3JB56), SAMN05443431_101380 (A0A1I3JEU8)
